Organism: Halopelagius inordinatus. Proteins placed by automatic annotation (unreviewed entries).

Sub-pathway: L-serine from 3-phospho-D-glycerate
Step 1 of 3: phosphoglycerate dehydrogenase (EC 1.1.1.95). Genes: SAMN04488063_3575 (A0A1I2WI29)
  (2R)-3-phosphoglycerate + NAD(+) = 3-phosphooxypyruvate + NADH + H(+) [RHEA:12641]

Not placed at a step:
Other members. Genes: SAMN04488063_3576 (A0A1I2WI95)

Pathway: L-serine biosynthesis (amino-acid biosynthesis) in Halopelagius inordinatus.
